Organism: Thalictrum thalictroides. Proteins placed by automatic annotation (unreviewed entries).

Sub-pathway: L-glutamate 5-semialdehyde from L-glutamate
Step 2 of 2: glutamate-5-semialdehyde dehydrogenase (EC 1.2.1.41); glutamate 5-kinase (EC 2.7.2.11). Genes: FRX31_034155 (A0A7J6UUM1), FRX31_010740 (A0A7J6WT82)
  L-glutamate 5-semialdehyde + phosphate + NADP(+) = L-glutamyl 5-phosphate + NADPH + H(+) [RHEA:19541]
  L-glutamate + ATP = L-glutamyl 5-phosphate + ADP [RHEA:14877]

Sub-pathway: L-glutamate 5-semialdehyde from L-ornithine
Step 1 of 1: ornithine aminotransferase (EC 2.6.1.13). Genes: FRX31_032214 (A0A7J6V1G2)
  a 2-oxocarboxylate + L-ornithine = L-glutamate 5-semialdehyde + an L-alpha-amino acid [RHEA:13877]

Sub-pathway: L-proline from L-glutamate 5-semialdehyde
Step 1 of 1: pyrroline-5-carboxylate reductase (EC 1.5.1.2). Genes: FRX31_034952 (A0A7J6USG4)
  L-proline + NAD(+) = (S)-1-pyrroline-5-carboxylate + NADH + 2 H(+) [RHEA:14105]
  L-proline + NADP(+) = (S)-1-pyrroline-5-carboxylate + NADPH + 2 H(+) [RHEA:14109]

Pathway: L-proline biosynthesis (amino-acid biosynthesis) in Thalictrum thalictroides.
